# cntn3a.1
Organism: Danio rerio

Receptors in cell-cell communication lists:
1. notch1b: listed by ConnectomeDB2025; inferred from the human pair; PMID 15082708
2. ptprga: listed by ConnectomeDB2025; inferred from the human pair; PMID 20133774